MapMan bin: Coenzyme metabolism > molybdenum cofactor biosynthesis > molybdopterin biosynthesis
Species: Oryza alta
Database: MapMan bin assignment (PLAZA 5.0)
Identifier: 7.1.2
Parent bin: Coenzyme metabolism > molybdenum cofactor biosynthesis
Child terms with annotated genes: Coenzyme metabolism > molybdenum cofactor biosynthesis > molybdopterin biosynthesis > sulphurylase (CNX5) (4); Coenzyme metabolism > molybdenum cofactor biosynthesis > molybdopterin biosynthesis > molybdopterin synthase complex (4)

Coenzyme metabolism > molybdenum cofactor biosynthesis > molybdopterin biosynthesis > sulphurylase (CNX5) (4):
GWHGAZTO072924, GWHGAZTO018767, GWHGAZTO070381, GWHGAZTO021319

Coenzyme metabolism > molybdenum cofactor biosynthesis > molybdopterin biosynthesis > molybdopterin synthase complex (4):
GWHGAZTO070668, GWHGAZTO019045, GWHGAZTO068275, GWHGAZTO016518
